Pectin degradation in Sphingobium scionense

Class: Glycan metabolism. Proteins placed by automatic annotation (unreviewed entries).

Sub-pathway: 2-dehydro-3-deoxy-D-gluconate from pectin
Step 4 of 5: 5-dehydro-4-deoxy-D-glucuronate isomerase (EC 5.3.1.17). Genes: GGQ90_005947 (A0A7W6LYF7)
  5-dehydro-4-deoxy-D-glucuronate = 3-deoxy-D-glycero-2,5-hexodiulosonate [RHEA:23896]
